# Nutrient uptake > metal homeostasis > iron > chelation-based strategy uptake

Organism: Sorghum bicolor
Source: MapMan bin assignment (PLAZA 5.0)

Nutrient uptake > metal homeostasis > iron > chelation-based strategy uptake > phytosiderophore biosynthesis (10):
- LOC110429639 (2'-deoxymugineic-acid 2'-dioxygenase-like)
- LOC110433086 (nicotianamine aminotransferase A-like)
- LOC110435426 (nicotianamine synthase 2-like)
- LOC8056832 (probable NAD(P)H-dependent oxidoreductase 1)
- LOC8057220 (nicotianamine synthase 3)
- LOC8060703 (2'-deoxymugineic-acid 2'-dioxygenase)
- LOC8064591 (2'-deoxymugineic-acid 2'-dioxygenase)
- LOC8064596 (2'-deoxymugineic-acid 2'-dioxygenase)
- LOC8067197 (2'-deoxymugineic-acid 2'-dioxygenase)
- LOC8081150 (nicotianamine aminotransferase A)

Nutrient uptake > metal homeostasis > iron > chelation-based strategy uptake > ferric cation-chelator transporter (YSL) (22):
- LOC110435277 (probable metal-nicotianamine transporter YSL13)
- LOC110436394 (probable metal-nicotianamine transporter YSL16)
- LOC8056023 (probable metal-nicotianamine transporter YSL12)
- LOC8057745 (probable metal-nicotianamine transporter YSL18)
- LOC8058300 (probable metal-nicotianamine transporter YSL3)
- LOC8058307 (probable metal-nicotianamine transporter YSL3)
- LOC8058322 (probable metal-nicotianamine transporter YSL3)
- LOC8066186 (probable metal-nicotianamine transporter YSL14)
- LOC8068224 (probable metal-nicotianamine transporter YSL7)
- LOC8070316 (probable metal-nicotianamine transporter YSL10)
- LOC8070972 (probable metal-nicotianamine transporter YSL6)
- LOC8070973 (probable metal-nicotianamine transporter YSL5)
- LOC8075150 (iron-phytosiderophore transporter yellow stripe 1)
- LOC8075151 (iron-phytosiderophore transporter yellow stripe 1)
- LOC8075152 (iron-phytosiderophore transporter YSL15)
- LOC8077547 (probable metal-nicotianamine transporter YSL1)
- LOC8082850 (probable metal-nicotianamine transporter YSL11)
- LOC8083109 (probable metal-nicotianamine transporter YSL13)
- LOC8083338 (probable metal-nicotianamine transporter YSL9)
- LOC8085200 (probable metal-nicotianamine transporter YSL8)
- Sobic.006G152801
- Sobic.006G152900

Identifier: 25.4.2.2
Parent bin: Nutrient uptake > metal homeostasis > iron
Child terms with annotated genes: Nutrient uptake > metal homeostasis > iron > chelation-based strategy uptake > phytosiderophore biosynthesis (10); Nutrient uptake > metal homeostasis > iron > chelation-based strategy uptake > ferric cation-chelator transporter (YSL) (22)
